Pathway: Thiamine metabolism - Capnocytophaga leadbetteri
KEGG pathway clk00730
Organism: Capnocytophaga leadbetteri (Prokaryotes > Bacteria > Bacteroidota > Capnocytophaga)
Projected from a reference pathway through KEGG orthologs, so not all of it need apply to this organism.
Class: Metabolism > Metabolism of cofactors and vitamins

## Reactions
Thiamin monophosphate => Thiamin diphosphate. ATP + Thiamin monophosphate <=> ADP + Thiamin diphosphate (R00617, EC 2.7.4.16). Catalysed by thiamine-monophosphate kinase: thiL (CGC53_07885).
Glycine => Iminoglycine. Glycine + Oxygen <=> Iminoglycine + Hydrogen peroxide (R07463, EC 1.4.3.19). Catalysed by glycine oxidase: CGC53_05395.
Thiamin monophosphate => Thiamine. Thiamin monophosphate + H2O <=> Thiamine + Orthophosphate (R02135, EC 3.1.3.1, 3.1.3.100). Catalysed by alkaline phosphatase: CGC53_07880; ribosome biogenesis GTPase / thiamine phosphate phosphatase: rsgA (CGC53_08135).
Thiamin diphosphate => Thiamin monophosphate. Thiamin diphosphate + H2O <=> Thiamin monophosphate + Orthophosphate (R00615, EC 3.6.1.-). Catalysed by ribosome biogenesis GTPase / thiamine phosphate phosphatase: rsgA.
Thiamin diphosphate => Thiamin triphosphate. Thiamin diphosphate + ADP <=> Thiamin triphosphate + AMP (R11319, EC 2.7.4.3). Catalysed by adenylate kinase: CGC53_05415.
D-Glyceraldehyde 3-phosphate + Pyruvate => 1-Deoxy-D-xylulose 5-phosphate. Pyruvate + D-Glyceraldehyde 3-phosphate <=> 1-Deoxy-D-xylulose 5-phosphate + CO2 (R05636, EC 2.2.1.7). Catalysed by 1-deoxy-D-xylulose-5-phosphate synthase: CGC53_03730.
[Enzyme]-cysteine + L-Cysteine => [Enzyme]-S-sulfanylcysteine. [Enzyme]-cysteine + L-Cysteine <=> [Enzyme]-S-sulfanylcysteine + L-Alanine (R07460, EC 2.8.1.7). Catalysed by cysteine desulfurase: CGC53_11140.

## Compounds on the reference map, across all species
NAD+; Pyridoxal phosphate; Pyruvate; Glycine; Thiamin diphosphate; L-Tyrosine; L-Cysteine; D-Glyceraldehyde 3-phosphate; Thiamine; Thiamin monophosphate; 4-Amino-5-hydroxymethyl-2-methylpyrimidine; Thiamine acetic acid; Thiamin triphosphate; Aminoimidazole ribotide; 5-(2-Hydroxyethyl)-4-methylthiazole; 4-Methyl-5-(2-phosphooxyethyl)thiazole; 4-Amino-2-methyl-5-(phosphooxymethyl)pyrimidine; 4-Amino-5-hydroxymethyl-2-methylpyrimidine diphosphate; Thiamine aldehyde; 1-Deoxy-D-xylulose 5-phosphate; Iminoglycine; Sulfur-carrier protein; [Enzyme]-cysteine; [Enzyme]-S-sulfanylcysteine; Adenylyl-[sulfur-carrier protein]; Thiocarboxy-[sulfur-carrier protein]; N-Formyl-4-amino-5-aminomethyl-2-methylpyrimidine; 2-[(2R,5Z)-2-Carboxy-4-methylthiazol-5(2H)-ylidene]ethyl phosphate; 2-(2-Carboxy-4-methylthiazol-5-yl)ethyl phosphate; 4-Amino-5-aminomethyl-2-methylpyrimidine; ADP-5-ethyl-4-methylthiazole-2-carboxylate

## Related pathways
Glycolysis / Gluconeogenesis; Purine metabolism; Glycine, serine and threonine metabolism; Cysteine and methionine metabolism; Phenylalanine, tyrosine and tryptophan biosynthesis; Vitamin B6 metabolism
